A KEGG organism pathway
Organism: Thermodesulfobium acidiphilum (Prokaryotes > Bacteria > Thermodesulfobiota > Thermodesulfobium)
Derived from the reference map by orthology, which does not show that the pathway is active here.
Only part of this genome's gene assignments is listed here.

Reactions
* Malonyl-CoA + Acyl-carrier protein => Malonyl-[acyl-carrier protein]. Malonyl-CoA + Acyl-carrier protein <=> CoA + Malonyl-[acyl-carrier protein] (R01626, EC 2.3.1.39). Catalysed by [acyl-carrier-protein] S-malonyltransferase: TDSAC_1410.
* Apo-[acyl-carrier protein] => Acyl-carrier protein. CoA + Apo-[acyl-carrier protein] <=> Adenosine 3',5'-bisphosphate + Acyl-carrier protein (R01625, EC 2.7.8.7). Catalysed by holo-[acyl-carrier protein] synthase: TDSAC_0274.

The pathway described above: Mycolic acid biosynthesis - Thermodesulfobium acidiphilum
KEGG pathway taci00074
Class: Metabolism > Lipid metabolism
